(R)-pantothenate biosynthesis in Tenacibaculum soleae

Class: Cofactor biosynthesis. Proteins placed by automatic annotation (unreviewed entries).

Sub-pathway: (R)-pantoate from 3-methyl-2-oxobutanoate
Step 1 of 2: 3-methyl-2-oxobutanoate hydroxymethyltransferase (EC 2.1.2.11). Genes: panB (BA195_03645, A0A1B9Y1V1)
  (6R)-5,10-methylene-5,6,7,8-tetrahydrofolate + 3-methyl-2-oxobutanoate + H2O = 2-dehydropantoate + (6S)-5,6,7,8-tetrahydrofolate [RHEA:11824]

Sub-pathway: beta-alanine from L-aspartate
Step 1 of 1: aspartate 1-decarboxylase (EC 4.1.1.11). Genes: panD (BA195_03115, A0A1B9Y1P7)
  L-aspartate + H(+) = beta-alanine + CO2 [RHEA:19497]

Sub-pathway: (R)-pantothenate from (R)-pantoate and beta-alanine
Step 1 of 1: pantoate--beta-alanine ligase (AMP-forming) (EC 6.3.2.1). Genes: panC (BA195_03110, A0A1B9Y1S8)
  (R)-pantoate + beta-alanine + ATP = (R)-pantothenate + AMP + diphosphate + H(+) [RHEA:10912]
